A KEGG organism pathway
Organism: Pseudomonas hefeiensis (Prokaryotes > Bacteria > other Gammaproteobacteria > Pseudomonas)
Derived from the reference map by orthology, which does not show that the pathway is active here.

## Reactions
L-4-Hydroxyphenylglycine + L-Arginine + L-Serine => Nocardicin G. 5 ATP + 3 L-4-Hydroxyphenylglycine + L-Arginine + L-Serine + H2O <=> 5 AMP + 5 Diphosphate + Nocardicin G + L-4-Hydroxyphenylglycyl-L-arginine (R10880). Catalysed by MbtH protein: PSH57_19805.
L-Aspartate => 4-Phospho-L-aspartate. ATP + L-Aspartate <=> ADP + 4-Phospho-L-aspartate (R00480, EC 2.7.2.4). Catalysed by aspartate kinase: PSH57_06665.
Sulfate => Adenylyl sulfate. ATP + Sulfate <=> Diphosphate + Adenylyl sulfate (R00529, EC 2.7.7.4). Catalysed by bifunctional enzyme CysN/CysC: cysN (PSH57_04545); sulfate adenylyltransferase subunit 2: cysD (PSH57_04540).
Pyruvate + L-Aspartate 4-semialdehyde => (2S,4S)-4-Hydroxy-2,3,4,5-tetrahydrodipicolinate. L-Aspartate 4-semialdehyde + Pyruvate <=> (2S,4S)-4-Hydroxy-2,3,4,5-tetrahydrodipicolinate + H2O (R10147, EC 4.3.3.7). Catalysed by 4-hydroxy-tetrahydrodipicolinate synthase: PSH57_14200, PSH57_17855, dapA (PSH57_17900), PSH57_18435, dapA (PSH57_21540).
(2S,4S)-4-Hydroxy-2,3,4,5-tetrahydrodipicolinate => 2,3,4,5-Tetrahydrodipicolinate. 2,3,4,5-Tetrahydrodipicolinate + NAD+ + H2O <=> (2S,4S)-4-Hydroxy-2,3,4,5-tetrahydrodipicolinate + NADH + H+ (R04198, EC 1.17.1.8). Catalysed by 4-hydroxy-tetrahydrodipicolinate reductase: dapB (PSH57_04030).
(2S,4S)-4-Hydroxy-2,3,4,5-tetrahydrodipicolinate => 2,3,4,5-Tetrahydrodipicolinate. 2,3,4,5-Tetrahydrodipicolinate + NADP+ + H2O <=> (2S,4S)-4-Hydroxy-2,3,4,5-tetrahydrodipicolinate + NADPH + H+ (R04199, EC 1.17.1.8). Catalysed by 4-hydroxy-tetrahydrodipicolinate reductase: dapB.
Tabtoxinine-beta-lactam => N1-Acetyl-tabtoxinine-beta-lactam. Acetyl-CoA + Tabtoxinine-beta-lactam <=> CoA + N1-Acetyl-tabtoxinine-beta-lactam (R10893, EC 2.3.1.-). Catalysed by acetyltransferase: PSH57_03090.

## Other genes on the map
asd (PSH57_19370): aspartate-semialdehyde dehydrogenase [K00133; EC 1.2.1.11]

Name of this pathway: Monobactam biosynthesis - Pseudomonas hefeiensis
KEGG pathway phef00261
Class: Metabolism > Biosynthesis of other secondary metabolites

Monobactams are beta-lactam antibiotics containing a monocyclic beta-lactam nucleus, which is structurally different from penicillin and cephalosporin core structures with another fused ring. This diagram shows biosynthesis of nocardicin A, a naturally occurring monobactam, via the pentapeptide formed by condensation of L-4-hydroxyphenylglycine (L-pHPG), L-arginine and L-serine. Other naturally occurring monobactams are also shown but the biosynthetic pathway is not yet fully characterized. Sulfazecin and other 3-aminomonobactamic acid derivatives are derived from serine or threonine, and tabtoxinine-beta-lactam is a phytotoxin. Aztreonam, a synthetic monobactam originally isolated as SQ 26,180 from Chromobacterium violaceum, is the first clinically used monobactam.
